Path2Models BMID000000142533: genome-scale metabolic model of Gloeocapsa sp. PCC 7428
Generated automatically from KEGG and MetaCyc with the SuBliMinaL Toolbox for the Path2Models project (PMID 24180668). The file also holds 1012 placeholder transport steps without genes, one for each metabolite, which are not listed.

The model has 933 reactions, 1966 metabolites and 612 genes. Metabolites by compartment: intracellular 967, extracellular 966, biomass 33.
The model assigns no subsystems; reactions are grouped by the KEGG pathway of their KEGG reaction, so a group may be only a fragment of its pathway. Arrows are two-way because the pipeline did not curate directions.

Subsystems (reactions, genes):
- Purine metabolism: 71, 61
- Porphyrin and chlorophyll metabolism: 56, 46
- Fatty acid biosynthesis: 44, 18
- Pyrimidine metabolism: 40, 43
- Amino sugar and nucleotide sugar metabolism: 37, 33
- Arginine and proline metabolism: 37, 35
- Glycolysis / Gluconeogenesis: 36, 36
- Pyruvate metabolism: 29, 29
- Phenylalanine, tyrosine and tryptophan biosynthesis: 29, 24
- Alanine, aspartate and glutamate metabolism: 28, 24
- Methane metabolism: 25, 41
- Ubiquinone and other terpenoid-quinone biosynthesis: 25, 21
- Pentose phosphate pathway: 24, 23
- Citrate cycle (TCA cycle): 24, 16
- Valine, leucine and isoleucine biosynthesis: 24, 13
- Glycine, serine and threonine metabolism: 23, 27
- Cysteine and methionine metabolism: 23, 21
- Aminoacyl-tRNA biosynthesis: 23, 26
- Starch and sucrose metabolism: 22, 27
- Carbon fixation in photosynthetic organisms: 21, 23
- Carbon fixation pathways in prokaryotes: 20, 31
- Glyoxylate and dicarboxylate metabolism: 20, 27
- Pantothenate and CoA biosynthesis: 20, 20
- One carbon pool by folate: 19, 13
- Nitrogen metabolism: 19, 16
- Folate biosynthesis: 18, 15
- Terpenoid backbone biosynthesis: 18, 12
- Reactions with no subsystem: 17, 24
- Nicotinate and nicotinamide metabolism: 17, 16
- Propanoate metabolism: 15, 12
- Biotin metabolism: 15, 12
- Carotenoid biosynthesis: 15, 5
- Fructose and mannose metabolism: 14, 15
- Tyrosine metabolism: 14, 11
- Peptidoglycan biosynthesis: 14, 10
- Glycerophospholipid metabolism: 13, 9
- Galactose metabolism: 12, 11
- Valine, leucine and isoleucine degradation: 12, 8
- Glutathione metabolism: 12, 18
- Lysine biosynthesis: 12, 11
- Cyanoamino acid metabolism: 11, 11
- Phenylalanine metabolism: 11, 13
- Glycerolipid metabolism: 10, 11
- Histidine metabolism: 10, 13
- Lipopolysaccharide biosynthesis: 9, 9
- Thiamine metabolism: 9, 10
- Riboflavin metabolism: 9, 5
- Inositol phosphate metabolism: 8, 6
- Biosynthesis of unsaturated fatty acids: 8, 12
- Sulfur metabolism: 8, 8
- beta-Alanine metabolism: 8, 6
- Butanoate metabolism: 8, 12
- Chlorocyclohexane and chlorobenzene degradation: 8, 4
- Selenocompound metabolism: 8, 8
- Vitamin B6 metabolism: 8, 5
- D-Glutamine and D-glutamate metabolism: 7, 9
- Aminobenzoate degradation: 7, 10
- Tryptophan metabolism: 7, 9
- Streptomycin biosynthesis: 6, 12
- Lipoic acid metabolism: 6, 4
- C5-Branched dibasic acid metabolism: 5, 8
- Chloroalkane and chloroalkene degradation: 5, 4
- Pentose and glucuronate interconversions: 4, 5
- Atrazine degradation: 4, 6
- Taurine and hypotaurine metabolism: 4, 8
- Tropane, piperidine and pyridine alkaloid biosynthesis: 4, 4
- Styrene degradation: 4, 4
- Polyketide sugar unit biosynthesis: 4, 8
- Dioxin degradation: 4, 1
- Glucosinolate biosynthesis: 3, 2
- Isoquinoline alkaloid biosynthesis: 3, 7
- Fluorobenzoate degradation: 3, 4
- Arachidonic acid metabolism: 3, 4
- Toluene degradation: 3, 3
- Ascorbate and aldarate metabolism: 2, 2
- Fatty acid degradation: 2, 4
- Biosynthesis of siderophore group nonribosomal peptides: 2, 2
- Benzoate degradation: 2, 2
- Phosphonate and phosphinate metabolism: 2, 2
- D-Alanine metabolism: 2, 2
- Naphthalene degradation: 2, 2
- Primary bile acid biosynthesis: 2, 1
- Retinol metabolism: 2, 2
- Novobiocin biosynthesis: 1, 3
- Benzoxazinoid biosynthesis: 1, 1
- Butirosin and neomycin biosynthesis: 1, 2
- Biosynthesis of vancomycin group antibiotics: 1, 2
- Tetracycline biosynthesis: 1, 4
- Aflatoxin biosynthesis: 1, 4
- Fatty acid elongation: 1, 2
- Zeatin biosynthesis: 1, 1
- N-Glycan biosynthesis: 1, 3
- Ethylbenzene degradation: 1, 1
- Phenylpropanoid biosynthesis: 1, 1
- Biosynthesis of ansamycins: 1, 1
- Caprolactam degradation: 1, 1
- Xylene degradation: 1, 1

Biomass reaction BIOMASS_REACTION: glycine + L-tyrosine zwitterion + L-aspartate(1-) + L-lysinium(1+) + L-threonine zwitterion + L-isoleucine zwitterion + L-leucine zwitterion + L-valine zwitterion + L-argininium(1+) + L-asparagine zwitterion + glutamate(1-) + L-glutamine zwitterion + L-proline + L-histidine zwitterion + L-alanine zwitterion + L-serine + L-cysteine zwitterion + L-methionine zwitterion + L-phenylalanine + L-tryptophan zwitterion + AMP + GMP(3-) + CMP + UMP(2-) + dAMP + dGMP(2-) + dCMP(2-) + dTMP + glycogen + ATP => ADP + phosphate + biomass